Pathway: Polyketide sugar unit biosynthesis - Ruminiclostridium papyrosolvens
KEGG pathway rpay00523
Organism: Ruminiclostridium papyrosolvens (Prokaryotes > Bacteria > Clostridia > Ruminiclostridium)
Derived from the reference map by orthology, which does not show that the pathway is active here.
Class: Metabolism > Metabolism of terpenoids and polyketides

dTDP-L-Rha biosynthesis, Glc-1P => dTDP-L-Rha (module M00793, partly present)
1) D-Glucose 1-phosphate => dTDP-glucose. dTTP + D-Glucose 1-phosphate <=> Diphosphate + dTDP-glucose (R02328, EC 2.7.7.24). Catalysed by glucose-1-phosphate thymidylyltransferase: rfbA (P0092_17225).
2) dTDP-glucose => dTDP-4-oxo-6-deoxy-D-glucose. dTDP-glucose <=> dTDP-4-oxo-6-deoxy-D-glucose + H2O (R06513, EC 4.2.1.46). Catalysed by dTDP-glucose 4,6-dehydratase: rfbB (P0092_17220).
3) dTDP-4-oxo-6-deoxy-D-glucose => dTDP-4-dehydro-beta-L-rhamnose. Reaction R06514. No gene is listed for this step.
4) dTDP-4-dehydro-beta-L-rhamnose => dTDP-L-rhamnose. Reaction R02777. No gene is listed for this step.
